Protein sumoylation in Cicer arietinum

Class: Protein modification. Proteins placed by automatic annotation (unreviewed entries).

Other members. Genes: LOC101504522 (A0A1S2YKE8), LOC101502509 (A0A1S2YWF1), LOC101512835 (A0A1S2Z8U5)
